Fatty acid beta-oxidation in Oceanites oceanicus

Class: Lipid metabolism. Proteins placed by automatic annotation (unreviewed entries).

Member: carnitine O-palmitoyltransferase (EC 2.3.1.21). Genes: Cpt1a (OCEOCE_R11779, A0A7K8UHH3)
  (R)-carnitine + hexadecanoyl-CoA = O-hexadecanoyl-(R)-carnitine + CoA [RHEA:12661]
Member: carnitine O-palmitoyltransferase (EC 2.3.1.21); carnitine O-octanoyltransferase (EC 2.3.1.137). Genes: Cpt2 (OCEOCE_R06610, A0A7K8U8X0)
  (R)-carnitine + hexadecanoyl-CoA = O-hexadecanoyl-(R)-carnitine + CoA [RHEA:12661]
  octanoyl-CoA + (R)-carnitine = O-octanoyl-(R)-carnitine + CoA [RHEA:17177]
  4,8-dimethylnonanoyl-CoA + (R)-carnitine = O-4,8-dimethylnonanoyl-(R)-carnitine + CoA [RHEA:44860]
  (5Z)-tetradecenoyl-CoA + (R)-carnitine = O-(5Z)-tetradecenoyl-(R)-carnitine + CoA [RHEA:44852]
  eicosanoyl-CoA + (R)-carnitine = O-eicosanoyl-(R)-carnitine + CoA [RHEA:44844]
  (9Z)-tetradecenoyl-CoA + (R)-carnitine = O-(9Z)-tetradecenoyl-(R)-carnitine + CoA [RHEA:44848]
  tetradecanoyl-CoA + (R)-carnitine = O-tetradecanoyl-(R)-carnitine + CoA [RHEA:44832]
  (R)-carnitine + (9Z)-octadecenoyl-CoA = O-(9Z)-octadecenoyl-(R)-carnitine + CoA [RHEA:44856]
  dodecanoyl-CoA + (R)-carnitine = O-dodecanoyl-R-carnitine + CoA [RHEA:40279]
  decanoyl-CoA + (R)-carnitine = O-decanoyl-(R)-carnitine + CoA [RHEA:44828]
  (R)-carnitine + octadecanoyl-CoA = O-octadecanoyl-(R)-carnitine + CoA [RHEA:44840]
Member: enoyl-CoA hydratase (EC 4.2.1.17); long-chain-3-hydroxyacyl-CoA dehydrogenase (EC 1.1.1.211). Genes: Hadha (OCEOCE_R08855, A0A7K8ULT7)
  a (3S)-3-hydroxyacyl-CoA = a (2E)-enoyl-CoA + H2O [RHEA:16105]
  a 4-saturated-(3S)-3-hydroxyacyl-CoA = a (3E)-enoyl-CoA + H2O [RHEA:20724]
  (3S)-hydroxyhexadecanoyl-CoA + NAD(+) = 3-oxohexadecanoyl-CoA + NADH + H(+) [RHEA:31159]
  (3S)-hydroxydecanoyl-CoA + NAD(+) = 3-oxodecanoyl-CoA + NADH + H(+) [RHEA:31187]
  (3S)-hydroxyoctanoyl-CoA + NAD(+) = 3-oxooctanoyl-CoA + NADH + H(+) [RHEA:31195]
  (3S)-hydroxyhexadecanoyl-CoA = (2E)-hexadecenoyl-CoA + H2O [RHEA:31163]
  (3S)-hydroxyoctanoyl-CoA = (2E)-octenoyl-CoA + H2O [RHEA:31199]
  (3S)-hydroxytetradecanoyl-CoA + NAD(+) = 3-oxotetradecanoyl-CoA + NADH + H(+) [RHEA:31167]
  (3S)-3-hydroxydodecanoyl-CoA + NAD(+) = 3-oxododecanoyl-CoA + NADH + H(+) [RHEA:31179]
  (3S)-3-hydroxydodecanoyl-CoA = (2E)-dodecenoyl-CoA + H2O [RHEA:31075]
  1'-[1,2-di-(9Z,12Z-octadecadienoyl)-sn-glycero-3-phospho]-3'-[1-(9Z,12Z-octadecadienoyl)-sn-glycero-3-phospho]-glycerol + hexadecanoyl-CoA = 1'-[1,2-di-(9Z,12Z-octadecadienoyl)-sn-glycero-3-phospho]-3'-[1-(9Z,12Z-octadecadienoyl)-2-hexadecanoyl-sn-glycero-3-phospho]-glycerol + CoA [RHEA:43680]
  1'-[1,2-di-(9Z,12Z-octadecadienoyl)-sn-glycero-3-phospho]-3'-[1-(9Z,12Z-octadecadienoyl)-sn-glycero-3-phospho]-glycerol + (9Z,12Z)-octadecadienoyl-CoA = 1',3'-bis-[1,2-di-(9Z,12Z-octadecadienoyl)-sn-glycero-3-phospho]-glycerol + CoA [RHEA:43672]
  a long-chain (3S)-3-hydroxy fatty acyl-CoA + NAD(+) = a long-chain 3-oxo-fatty acyl-CoA + NADH + H(+) [RHEA:52656]
  1'-[1,2-di-(9Z,12Z-octadecadienoyl)-sn-glycero-3-phospho]-3'-[1-(9Z,12Z-octadecadienoyl)-sn-glycero-3-phospho]-glycerol + (9Z)-octadecenoyl-CoA = 1'-[1,2-di-(9Z,12Z-octadecadienoyl)-sn-glycero-3-phospho]-3'-[1-(9Z,12Z-octadecadienoyl)-2-(9Z-octadecenoyl)-sn-glycero-3-phospho]-glycerol + CoA [RHEA:43676]
Member: carnitine O-octanoyltransferase (EC 2.3.1.137). Genes: Crot (OCEOCE_R11385, A0A7K8UBQ6)
  octanoyl-CoA + (R)-carnitine = O-octanoyl-(R)-carnitine + CoA [RHEA:17177]
  4,8-dimethylnonanoyl-CoA + (R)-carnitine = O-4,8-dimethylnonanoyl-(R)-carnitine + CoA [RHEA:44860]
Other members. Genes: Hsd17b4 (OCEOCE_R08429, A0A7K8U7U2)
